MapMan bin: Protein modification > targeting peptide maturation > mitochondrion > targeting peptid degrading peptidase (PreP)
Species: Beta vulgaris
Database: MapMan bin assignment (PLAZA 5.0)
Identifier: 18.11.2.6
Parent bin: Protein modification > targeting peptide maturation > mitochondrion

Genes assigned to this bin (1):
- EL10Ac9g21832
